# LOC106306096 targets (part 2 of 6)

Organism: Brassica oleracea
Source: PlantRegMap

Genes with the motif in their promoter, continued:
LOC106300772 LOC106300775 LOC106300781 LOC106300783 LOC106300784 LOC106300788 LOC106300793 LOC106300798 LOC106300799 LOC106300800 LOC106300809 LOC106300812 LOC106300813 LOC106300814 LOC106300816 LOC106300817 LOC106300822 LOC106300835 LOC106300838 LOC106300842 LOC106300844 LOC106300852 LOC106300860 LOC106300862 LOC106300863
LOC106300867 LOC106300873 LOC106300878 LOC106300883 LOC106300885 LOC106300887 LOC106300901 LOC106300903 LOC106300905 LOC106300907 LOC106300909 LOC106300914 LOC106300919 LOC106300921 LOC106300922 LOC106300924 LOC106300925 LOC106300932 LOC106300933 LOC106300936 LOC106300939 LOC106300942 LOC106300945 LOC106300946 LOC106300950
LOC106300965 LOC106300970 LOC106300972 LOC106300977 LOC106300984 LOC106300988 LOC106300989 LOC106300991 LOC106300992 LOC106300993 LOC106300994 LOC106300997 LOC106300999 LOC106301016 LOC106301022 LOC106301023 LOC106301030 LOC106301033 LOC106301044 LOC106301046 LOC106301048 LOC106301054 LOC106301057 LOC106301062 LOC106301065
LOC106301069 LOC106301075 LOC106301079 LOC106301084 LOC106301098 LOC106301100 LOC106301109 LOC106301110 LOC106301111 LOC106301113 LOC106301115 LOC106301116 LOC106301118 LOC106301120 LOC106301122 LOC106301123 LOC106301135 LOC106301136 LOC106301137 LOC106301143 LOC106301145 LOC106301152 LOC106301156 LOC106301158 LOC106301159
LOC106301164 LOC106301166 LOC106301175 LOC106301178 LOC106301183 LOC106301184 LOC106301185 LOC106301189 LOC106301192 LOC106301196 LOC106301197 LOC106301204 LOC106301207 LOC106301211 LOC106301213 LOC106301215 LOC106301216 LOC106301218 LOC106301237 LOC106301239 LOC106301243 LOC106301244 LOC106301245 LOC106301263 LOC106301269
LOC106301270 LOC106301280 LOC106301283 LOC106301292 LOC106301297 LOC106301309 LOC106301310 LOC106301312 LOC106301314 LOC106301317 LOC106301322 LOC106301324 LOC106301327 LOC106301332 LOC106301334 LOC106301335 LOC106301336 LOC106301340 LOC106301341 LOC106301342 LOC106301344 LOC106301346 LOC106301347 LOC106301354 LOC106301361
LOC106301366 LOC106301367 LOC106301368 LOC106301370 LOC106301376 LOC106301377 LOC106301394 LOC106301397 LOC106301398 LOC106301401 LOC106301405 LOC106301406 LOC106301411 LOC106301414 LOC106301417 LOC106301418 LOC106301431 LOC106301433 LOC106301434 LOC106301440 LOC106301444 LOC106301446 LOC106301447 LOC106301452 LOC106301461
LOC106301463 LOC106301470 LOC106301476 LOC106301487 LOC106301489 LOC106301490 LOC106301492 LOC106301499 LOC106301500 LOC106301501 LOC106301507 LOC106301509 LOC106301511 LOC106301514 LOC106301517 LOC106301520 LOC106301523 LOC106301526 LOC106301527 LOC106301538 LOC106301539 LOC106301540 LOC106301559 LOC106301561 LOC106301564
LOC106301566 LOC106301576 LOC106301581 LOC106301584 LOC106301587 LOC106301604 LOC106301609 LOC106301614 LOC106301616 LOC106301627 LOC106301630 LOC106301639 LOC106301649 LOC106301657 LOC106301658 LOC106301666 LOC106301667 LOC106301669 LOC106301670 LOC106301673 LOC106301683 LOC106301685 LOC106301686 LOC106301691 LOC106301708
LOC106301710 LOC106301717 LOC106301719 LOC106301720 LOC106301721 LOC106301723 LOC106301724 LOC106301731 LOC106301742 LOC106301748 LOC106301757 LOC106301758 LOC106301765 LOC106301773 LOC106301774 LOC106301777 LOC106301787 LOC106301788 LOC106301792 LOC106301796 LOC106301798 LOC106301807 LOC106301808 LOC106301813 LOC106301818
LOC106301819 LOC106301821 LOC106301822 LOC106301825 LOC106301833 LOC106301840 LOC106301844 LOC106301849 LOC106301851 LOC106301854 LOC106301857 LOC106301866 LOC106301871 LOC106301872 LOC106301875 LOC106301876 LOC106301878 LOC106301882 LOC106301884 LOC106301891 LOC106301892 LOC106301897 LOC106301903 LOC106301907 LOC106301915
LOC106301920 LOC106301922 LOC106301932 LOC106301935 LOC106301939 LOC106301942 LOC106301947 LOC106301948 LOC106301949 LOC106301954 LOC106301958 LOC106301962 LOC106301963 LOC106301970 LOC106301971 LOC106301972 LOC106301974 LOC106301980 LOC106301981 LOC106301985 LOC106301986 LOC106301988 LOC106301990 LOC106301992 LOC106301995
LOC106302017 LOC106302022 LOC106302032 LOC106302038 LOC106302040 LOC106302041 LOC106302047 LOC106302049 LOC106302051 LOC106302059 LOC106302061 LOC106302063 LOC106302066 LOC106302069 LOC106302070 LOC106302080 LOC106302081 LOC106302082 LOC106302089 LOC106302091 LOC106302103 LOC106302109 LOC106302127 LOC106302128 LOC106302133
LOC106302135 LOC106302139 LOC106302142 LOC106302151 LOC106302152 LOC106302153 LOC106302158 LOC106302162 LOC106302163 LOC106302166 LOC106302168 LOC106302172 LOC106302181 LOC106302182 LOC106302191 LOC106302193 LOC106302206 LOC106302207 LOC106302211 LOC106302212 LOC106302213 LOC106302221 LOC106302223 LOC106302227 LOC106302239
LOC106302247 LOC106302258 LOC106302261 LOC106302265 LOC106302268 LOC106302274 LOC106302283 LOC106302289 LOC106302292 LOC106302293 LOC106302295 LOC106302297 LOC106302299 LOC106302300 LOC106302304 LOC106302312 LOC106302325 LOC106302326 LOC106302335 LOC106302344 LOC106302349 LOC106302355 LOC106302367 LOC106302373 LOC106302388
LOC106302396 LOC106302397 LOC106302404 LOC106302405 LOC106302417 LOC106302421 LOC106302431 LOC106302434 LOC106302443 LOC106302450 LOC106302457 LOC106302463 LOC106302475 LOC106302483 LOC106302491 LOC106302508 LOC106302523 LOC106302538 LOC106302539 LOC106302545 LOC106302550 LOC106302564 LOC106302599 LOC106302632 LOC106302634
LOC106302645 LOC106302655 LOC106302657 LOC106302661 LOC106302667 LOC106302683 LOC106302697 LOC106302703 LOC106302712 LOC106302714 LOC106302722 LOC106302724 LOC106302745 LOC106302748 LOC106302749 LOC106302750 LOC106302751 LOC106302760 LOC106302765 LOC106302778 LOC106302786 LOC106302787 LOC106302791 LOC106302794 LOC106302799
LOC106302805 LOC106302814 LOC106302817 LOC106302833 LOC106302837 LOC106302838 LOC106302845 LOC106302854 LOC106302860 LOC106302876 LOC106302910 LOC106302919 LOC106302924 LOC106302930 LOC106302947 LOC106302960 LOC106302961 LOC106302965 LOC106302972 LOC106302978 LOC106302985 LOC106302996 LOC106303004 LOC106303006 LOC106303007
LOC106303010 LOC106303026 LOC106303030 LOC106303031 LOC106303039 LOC106303042 LOC106303048 LOC106303061 LOC106303063 LOC106303068 LOC106303089 LOC106303095 LOC106303098 LOC106303108 LOC106303115 LOC106303123 LOC106303127 LOC106303129 LOC106303131 LOC106303133 LOC106303135 LOC106303146 LOC106303147 LOC106303150 LOC106303153
LOC106303158 LOC106303164 LOC106303186 LOC106303187 LOC106303203 LOC106303209 LOC106303219 LOC106303222 LOC106303224 LOC106303226 LOC106303229 LOC106303231 LOC106303232 LOC106303248 LOC106303251 LOC106303255 LOC106303261 LOC106303262 LOC106303270 LOC106303272 LOC106303280 LOC106303281 LOC106303287 LOC106303289 LOC106303295
LOC106303301 LOC106303310 LOC106303311 LOC106303312 LOC106303316 LOC106303317 LOC106303318 LOC106303323 LOC106303325 LOC106303327 LOC106303335 LOC106303339 LOC106303344 LOC106303346 LOC106303358 LOC106303360 LOC106303361 LOC106303362 LOC106303364 LOC106303370 LOC106303376 LOC106303377 LOC106303386 LOC106303402 LOC106303404
LOC106303415 LOC106303423 LOC106303424 LOC106303425 LOC106303439 LOC106303442 LOC106303452 LOC106303456 LOC106303468 LOC106303469 LOC106303470 LOC106303471 LOC106303474 LOC106303475 LOC106303478 LOC106303490 LOC106303494 LOC106303497 LOC106303503 LOC106303506 LOC106303508 LOC106303512 LOC106303521 LOC106303527 LOC106303536
LOC106303539 LOC106303542 LOC106303552 LOC106303560 LOC106303566 LOC106303569 LOC106303572 LOC106303574 LOC106303575 LOC106303582 LOC106303584 LOC106303586 LOC106303593 LOC106303594 LOC106303605 LOC106303606 LOC106303607 LOC106303612 LOC106303619 LOC106303620 LOC106303627 LOC106303628 LOC106303633 LOC106303637 LOC106303641
LOC106303647 LOC106303658 LOC106303661 LOC106303665 LOC106303670 LOC106303672 LOC106303675 LOC106303682 LOC106303686 LOC106303689 LOC106303696 LOC106303698 LOC106303703 LOC106303709 LOC106303710 LOC106303711 LOC106303720 LOC106303721 LOC106303726 LOC106303735 LOC106303741 LOC106303742 LOC106303751 LOC106303753 LOC106303755
LOC106303758 LOC106303760 LOC106303762 LOC106303763 LOC106303778 LOC106303787 LOC106303793 LOC106303794 LOC106303798 LOC106303799 LOC106303800 LOC106303801 LOC106303802 LOC106303803 LOC106303816 LOC106303817 LOC106303829 LOC106303832 LOC106303836 LOC106303840 LOC106303848 LOC106303851 LOC106303856 LOC106303863 LOC106303864
LOC106303873 LOC106303879 LOC106303880 LOC106303882 LOC106303891 LOC106303894 LOC106303895 LOC106303900 LOC106303904 LOC106303906 LOC106303911 LOC106303913 LOC106303916 LOC106303917 LOC106303918 LOC106303927 LOC106303930 LOC106303935 LOC106303940 LOC106303943 LOC106303944 LOC106303945 LOC106303953 LOC106303954 LOC106303957
LOC106303963 LOC106303965 LOC106303970 LOC106303975 LOC106303977 LOC106303979 LOC106303985 LOC106303988 LOC106303989 LOC106303994 LOC106304001 LOC106304016 LOC106304018 LOC106304020 LOC106304023 LOC106304025 LOC106304027 LOC106304034 LOC106304042 LOC106304045 LOC106304046 LOC106304047 LOC106304050 LOC106304057 LOC106304063
LOC106304064 LOC106304066 LOC106304067 LOC106304070 LOC106304071 LOC106304073 LOC106304075 LOC106304079 LOC106304081 LOC106304088 LOC106304089 LOC106304092 LOC106304104 LOC106304105 LOC106304106 LOC106304107 LOC106304112 LOC106304114 LOC106304124 LOC106304125 LOC106304128 LOC106304129 LOC106304133 LOC106304134 LOC106304138
LOC106304141 LOC106304149 LOC106304159 LOC106304160 LOC106304162 LOC106304163 LOC106304171 LOC106304175 LOC106304178 LOC106304180 LOC106304184 LOC106304191 LOC106304192 LOC106304201 LOC106304202 LOC106304208 LOC106304210 LOC106304211 LOC106304217 LOC106304219 LOC106304221 LOC106304231 LOC106304233 LOC106304239 LOC106304247
LOC106304248 LOC106304253 LOC106304260 LOC106304264 LOC106304267 LOC106304268 LOC106304270 LOC106304285 LOC106304289 LOC106304298 LOC106304299 LOC106304300 LOC106304301 LOC106304311 LOC106304314 LOC106304317 LOC106304318 LOC106304335 LOC106304337 LOC106304346 LOC106304347 LOC106304353 LOC106304354 LOC106304358 LOC106304360
LOC106304368 LOC106304376 LOC106304380 LOC106304382 LOC106304384 LOC106304394 LOC106304406 LOC106304407 LOC106304409 LOC106304417 LOC106304421 LOC106304422 LOC106304423 LOC106304427 LOC106304428 LOC106304434 LOC106304442 LOC106304448 LOC106304452 LOC106304454 LOC106304458 LOC106304459 LOC106304461 LOC106304476 LOC106304482
LOC106304486 LOC106304488 LOC106304492 LOC106304499 LOC106304503 LOC106304505 LOC106304509 LOC106304514 LOC106304515 LOC106304516 LOC106304517 LOC106304521 LOC106304522 LOC106304526 LOC106304531 LOC106304535 LOC106304538 LOC106304541 LOC106304543 LOC106304545 LOC106304547 LOC106304553 LOC106304565 LOC106304566 LOC106304572
LOC106304575 LOC106304579 LOC106304581 LOC106304586 LOC106304591 LOC106304601 LOC106304615 LOC106304616 LOC106304617 LOC106304619 LOC106304621 LOC106304623 LOC106304637 LOC106304641 LOC106304643 LOC106304644 LOC106304645 LOC106304650 LOC106304651 LOC106304652 LOC106304657 LOC106304664 LOC106304667 LOC106304672 LOC106304678
LOC106304680 LOC106304685 LOC106304690 LOC106304691 LOC106304696 LOC106304717 LOC106304723 LOC106304724 LOC106304726 LOC106304727 LOC106304731 LOC106304734 LOC106304739 LOC106304743 LOC106304746 LOC106304755 LOC106304767 LOC106304773 LOC106304777 LOC106304782 LOC106304792 LOC106304793 LOC106304795 LOC106304797 LOC106304801
LOC106304809 LOC106304811 LOC106304812 LOC106304823 LOC106304824 LOC106304838 LOC106304843 LOC106304863 LOC106304867 LOC106304887 LOC106304888 LOC106304891 LOC106304895 LOC106304912 LOC106304913 LOC106304926 LOC106304929 LOC106304934 LOC106304959 LOC106304960 LOC106304961 LOC106304963 LOC106304964 LOC106304971 LOC106304972
LOC106304974 LOC106304983 LOC106304984 LOC106304985 LOC106304987 LOC106304989 LOC106304990 LOC106304998 LOC106304999 LOC106305003 LOC106305007 LOC106305008 LOC106305011 LOC106305012 LOC106305014 LOC106305030 LOC106305033 LOC106305042 LOC106305048 LOC106305050 LOC106305055 LOC106305057 LOC106305060 LOC106305061 LOC106305068
LOC106305069 LOC106305081 LOC106305082 LOC106305083 LOC106305084 LOC106305087 LOC106305091 LOC106305100 LOC106305101 LOC106305109 LOC106305114 LOC106305120 LOC106305129 LOC106305133 LOC106305137 LOC106305144 LOC106305145 LOC106305151 LOC106305154 LOC106305162 LOC106305164 LOC106305172 LOC106305176 LOC106305181 LOC106305191
LOC106305194 LOC106305205 LOC106305209 LOC106305213 LOC106305220 LOC106305222 LOC106305224 LOC106305226 LOC106305228 LOC106305229 LOC106305230 LOC106305232 LOC106305238 LOC106305250 LOC106305253 LOC106305256 LOC106305261 LOC106305264 LOC106305286 LOC106305294 LOC106305296 LOC106305301 LOC106305302 LOC106305306 LOC106305308
LOC106305322 LOC106305327 LOC106305335 LOC106305340 LOC106305342 LOC106305346 LOC106305349 LOC106305351 LOC106305353 LOC106305359 LOC106305361 LOC106305366 LOC106305371 LOC106305376 LOC106305387 LOC106305391 LOC106305397 LOC106305399 LOC106305401 LOC106305404 LOC106305407 LOC106305428 LOC106305430 LOC106305432 LOC106305433
LOC106305442 LOC106305451 LOC106305463 LOC106305464 LOC106305465 LOC106305478 LOC106305480 LOC106305486 LOC106305487 LOC106305493 LOC106305495 LOC106305507 LOC106305510 LOC106305517 LOC106305535 LOC106305536 LOC106305549 LOC106305560 LOC106305568 LOC106305577 LOC106305584 LOC106305590 LOC106305591 LOC106305596 LOC106305609
LOC106305611 LOC106305615 LOC106305619 LOC106305628 LOC106305630 LOC106305634 LOC106305635 LOC106305638 LOC106305641 LOC106305645 LOC106305648 LOC106305651 LOC106305652 LOC106305654 LOC106305655 LOC106305656 LOC106305666 LOC106305669 LOC106305670 LOC106305675 LOC106305678 LOC106305683 LOC106305686 LOC106305693 LOC106305696
LOC106305697 LOC106305714 LOC106305717 LOC106305721 LOC106305722 LOC106305723 LOC106305724 LOC106305736 LOC106305737 LOC106305738 LOC106305740 LOC106305741 LOC106305749 LOC106305755 LOC106305760 LOC106305762 LOC106305765 LOC106305766 LOC106305771 LOC106305778 LOC106305779 LOC106305780 LOC106305782 LOC106305786 LOC106305787
LOC106305789 LOC106305797 LOC106305798 LOC106305807 LOC106305810 LOC106305815 LOC106305825 LOC106305830 LOC106305836 LOC106305841 LOC106305845 LOC106305847 LOC106305857 LOC106305859 LOC106305864 LOC106305866 LOC106305868 LOC106305873 LOC106305874 LOC106305877 LOC106305878 LOC106305880 LOC106305887 LOC106305888 LOC106305889
LOC106305891 LOC106305897 LOC106305899 LOC106305901 LOC106305902 LOC106305911 LOC106305916 LOC106305922 LOC106305924 LOC106305932 LOC106305938 LOC106305944 LOC106305945 LOC106305948 LOC106305950 LOC106305952 LOC106305953 LOC106305957 LOC106305958 LOC106305965 LOC106305966 LOC106305968 LOC106305971 LOC106305976 LOC106305991
LOC106305992 LOC106305994 LOC106305997 LOC106306005 LOC106306007 LOC106306011 LOC106306016 LOC106306023 LOC106306025 LOC106306026 LOC106306028 LOC106306029 LOC106306031 LOC106306033 LOC106306035 LOC106306038 LOC106306039 LOC106306040 LOC106306042 LOC106306044 LOC106306056 LOC106306061 LOC106306064 LOC106306065 LOC106306066
LOC106306069 LOC106306072 LOC106306074 LOC106306075 LOC106306076 LOC106306084 LOC106306085 LOC106306088 LOC106306094 LOC106306101 LOC106306102 LOC106306103 LOC106306104 LOC106306105 LOC106306107 LOC106306110 LOC106306114 LOC106306117 LOC106306119 LOC106306121 LOC106306125 LOC106306137 LOC106306142 LOC106306144 LOC106306146
LOC106306147 LOC106306148 LOC106306149 LOC106306153 LOC106306166 LOC106306170 LOC106306174 LOC106306181 LOC106306183 LOC106306185 LOC106306188 LOC106306189 LOC106306197 LOC106306198 LOC106306199 LOC106306204 LOC106306208 LOC106306211 LOC106306215 LOC106306217 LOC106306221 LOC106306223 LOC106306229 LOC106306233 LOC106306234
LOC106306236 LOC106306241 LOC106306242 LOC106306244 LOC106306254 LOC106306256 LOC106306258 LOC106306260 LOC106306261 LOC106306263 LOC106306264 LOC106306265 LOC106306271 LOC106306278 LOC106306279 LOC106306281 LOC106306282 LOC106306283 LOC106306287 LOC106306292 LOC106306293 LOC106306294 LOC106306295 LOC106306296 LOC106306297
LOC106306298 LOC106306299 LOC106306308 LOC106306309 LOC106306316 LOC106306322 LOC106306329 LOC106306330 LOC106306333 LOC106306334 LOC106306338 LOC106306346 LOC106306347 LOC106306349 LOC106306351 LOC106306353 LOC106306355 LOC106306358 LOC106306365 LOC106306367 LOC106306371 LOC106306373 LOC106306378 LOC106306380 LOC106306387
LOC106306389 LOC106306390 LOC106306391 LOC106306392 LOC106306393 LOC106306398 LOC106306401 LOC106306404 LOC106306410 LOC106306414 LOC106306416 LOC106306422 LOC106306425 LOC106306429 LOC106306430 LOC106306431 LOC106306433 LOC106306440 LOC106306447 LOC106306452 LOC106306454 LOC106306455 LOC106306458 LOC106306459 LOC106306465
LOC106306466 LOC106306467 LOC106306468 LOC106306470 LOC106306474 LOC106306481 LOC106306486 LOC106306487 LOC106306488 LOC106306490 LOC106306492 LOC106306493 LOC106306495 LOC106306496 LOC106306497 LOC106306502 LOC106306506 LOC106306510 LOC106306513 LOC106306517 LOC106306524 LOC106306525 LOC106306527 LOC106306531 LOC106306539
LOC106306540 LOC106306546 LOC106306551 LOC106306553 LOC106306555 LOC106306557 LOC106306559 LOC106306561 LOC106306562 LOC106306564 LOC106306566 LOC106306567 LOC106306573 LOC106306574 LOC106306576 LOC106306577 LOC106306579 LOC106306580 LOC106306583 LOC106306589 LOC106306592 LOC106306596 LOC106306602 LOC106306603 LOC106306604
LOC106306605 LOC106306615 LOC106306630 LOC106306632 LOC106306638 LOC106306640 LOC106306648 LOC106306649 LOC106306651 LOC106306654 LOC106306657 LOC106306658 LOC106306668 LOC106306670 LOC106306672 LOC106306673 LOC106306676 LOC106306681 LOC106306685 LOC106306688 LOC106306689 LOC106306690 LOC106306695 LOC106306696 LOC106306698
LOC106306703 LOC106306707 LOC106306710 LOC106306713 LOC106306716 LOC106306720 LOC106306722 LOC106306727 LOC106306728 LOC106306734 LOC106306735 LOC106306737 LOC106306740 LOC106306741 LOC106306743 LOC106306747 LOC106306753 LOC106306758 LOC106306761 LOC106306764 LOC106306766 LOC106306768 LOC106306777 LOC106306780 LOC106306783
LOC106306786 LOC106306788 LOC106306791 LOC106306798 LOC106306803 LOC106306808 LOC106306814 LOC106306816 LOC106306821 LOC106306822 LOC106306828 LOC106306831 LOC106306833 LOC106306835 LOC106306839 LOC106306841 LOC106306843 LOC106306849 LOC106306853 LOC106306855 LOC106306857 LOC106306864 LOC106306869 LOC106306879 LOC106306882
LOC106306885 LOC106306892 LOC106306893 LOC106306897 LOC106306902 LOC106306906 LOC106306909 LOC106306911 LOC106306917 LOC106306923 LOC106306928 LOC106306932 LOC106306933 LOC106306934 LOC106306937 LOC106306939 LOC106306941 LOC106306952 LOC106306956 LOC106306959 LOC106306960 LOC106306961 LOC106306968 LOC106306969 LOC106306971
LOC106306973 LOC106306974 LOC106306984 LOC106306989 LOC106306996 LOC106306997 LOC106307004 LOC106307007 LOC106307010 LOC106307013 LOC106307014 LOC106307018 LOC106307019 LOC106307020 LOC106307021 LOC106307022 LOC106307028 LOC106307038 LOC106307040 LOC106307042 LOC106307043 LOC106307044 LOC106307048 LOC106307053 LOC106307054
LOC106307057 LOC106307059 LOC106307060 LOC106307061 LOC106307063 LOC106307064 LOC106307066 LOC106307071 LOC106307079 LOC106307082 LOC106307085 LOC106307091 LOC106307092 LOC106307101 LOC106307109 LOC106307110 LOC106307115 LOC106307119 LOC106307122 LOC106307125 LOC106307130 LOC106307132 LOC106307133 LOC106307137 LOC106307141
LOC106307142 LOC106307145 LOC106307153 LOC106307154 LOC106307159 LOC106307160 LOC106307165 LOC106307166 LOC106307169 LOC106307172 LOC106307174 LOC106307183 LOC106307184 LOC106307187 LOC106307188 LOC106307190 LOC106307196 LOC106307198 LOC106307199 LOC106307200 LOC106307201 LOC106307202 LOC106307204 LOC106307208 LOC106307212
LOC106307214 LOC106307217 LOC106307222 LOC106307227 LOC106307229 LOC106307230 LOC106307232 LOC106307239 LOC106307242 LOC106307252 LOC106307256 LOC106307261 LOC106307265 LOC106307266 LOC106307273 LOC106307275 LOC106307276 LOC106307278 LOC106307281 LOC106307285 LOC106307287 LOC106307288 LOC106307294 LOC106307298 LOC106307302
LOC106307304 LOC106307305 LOC106307308 LOC106307309 LOC106307311 LOC106307313 LOC106307314 LOC106307320 LOC106307337 LOC106307338 LOC106307339 LOC106307343 LOC106307347 LOC106307352 LOC106307358 LOC106307367 LOC106307371 LOC106307373 LOC106307387 LOC106307388 LOC106307390 LOC106307391 LOC106307398 LOC106307400 LOC106307404
LOC106307405 LOC106307408 LOC106307411 LOC106307413 LOC106307414 LOC106307420 LOC106307422 LOC106307423 LOC106307431 LOC106307432 LOC106307436 LOC106307438 LOC106307443 LOC106307445 LOC106307448 LOC106307450 LOC106307452 LOC106307458 LOC106307460 LOC106307461 LOC106307463 LOC106307469 LOC106307480 LOC106307485 LOC106307486
LOC106307488 LOC106307491 LOC106307498 LOC106307499 LOC106307502 LOC106307505 LOC106307507 LOC106307509 LOC106307514 LOC106307516 LOC106307518 LOC106307519 LOC106307521 LOC106307527 LOC106307535 LOC106307537 LOC106307540 LOC106307544 LOC106307547 LOC106307549 LOC106307551 LOC106307553 LOC106307555 LOC106307566 LOC106307569
LOC106307582 LOC106307589 LOC106307593 LOC106307601 LOC106307602 LOC106307610 LOC106307611 LOC106307612 LOC106307613 LOC106307616 LOC106307619 LOC106307622 LOC106307623 LOC106307625 LOC106307626 LOC106307634 LOC106307636 LOC106307640 LOC106307646 LOC106307651 LOC106307655 LOC106307660 LOC106307665 LOC106307669 LOC106307670
LOC106307671 LOC106307672 LOC106307673 LOC106307675 LOC106307676 LOC106307678 LOC106307684 LOC106307686 LOC106307689 LOC106307692 LOC106307693 LOC106307698 LOC106307699 LOC106307700 LOC106307704 LOC106307706 LOC106307711 LOC106307713 LOC106307719 LOC106307723 LOC106307724 LOC106307725 LOC106307735 LOC106307737 LOC106307741
LOC106307743 LOC106307745 LOC106307761 LOC106307765 LOC106307767 LOC106307775 LOC106307776 LOC106307781 LOC106307783 LOC106307785 LOC106307789 LOC106307790 LOC106307798 LOC106307801 LOC106307802 LOC106307808 LOC106307812 LOC106307823 LOC106307824 LOC106307825 LOC106307829 LOC106307834 LOC106307837 LOC106307840 LOC106307841
LOC106307844 LOC106307852 LOC106307859 LOC106307864 LOC106307873 LOC106307876 LOC106307883 LOC106307892 LOC106307895 LOC106307908 LOC106307910 LOC106307913 LOC106307916 LOC106307917 LOC106307922 LOC106307927 LOC106307929 LOC106307930 LOC106307933 LOC106307934 LOC106307935 LOC106307937 LOC106307938 LOC106307939 LOC106307941
LOC106307943 LOC106307948 LOC106307956 LOC106307957 LOC106307958 LOC106307959 LOC106307965 LOC106307969 LOC106307981 LOC106307988 LOC106307993 LOC106307999 LOC106308000 LOC106308005 LOC106308011 LOC106308013 LOC106308017 LOC106308021 LOC106308022 LOC106308025 LOC106308032 LOC106308044 LOC106308047 LOC106308048 LOC106308056
LOC106308062 LOC106308066 LOC106308069 LOC106308070 LOC106308075 LOC106308079 LOC106308085 LOC106308086 LOC106308087 LOC106308095 LOC106308096 LOC106308097 LOC106308103 LOC106308108 LOC106308117 LOC106308123 LOC106308132 LOC106308137 LOC106308140 LOC106308145 LOC106308149 LOC106308152 LOC106308153 LOC106308154 LOC106308158
LOC106308163 LOC106308173 LOC106308174 LOC106308175 LOC106308176 LOC106308187 LOC106308193 LOC106308194 LOC106308203 LOC106308214 LOC106308229 LOC106308234 LOC106308237 LOC106308244 LOC106308247 LOC106308249 LOC106308254 LOC106308263 LOC106308267 LOC106308268 LOC106308275 LOC106308279 LOC106308284 LOC106308288 LOC106308291
LOC106308292 LOC106308309 LOC106308318 LOC106308319 LOC106308320 LOC106308324 LOC106308327 LOC106308334 LOC106308337 LOC106308347 LOC106308360 LOC106308364 LOC106308369 LOC106308370 LOC106308372 LOC106308377 LOC106308382 LOC106308391 LOC106308397 LOC106308402 LOC106308420 LOC106308421 LOC106308427 LOC106308430 LOC106308431
LOC106308433 LOC106308435 LOC106308436 LOC106308437 LOC106308440 LOC106308446 LOC106308448 LOC106308460 LOC106308465 LOC106308469 LOC106308473 LOC106308474 LOC106308475 LOC106308478 LOC106308479 LOC106308485 LOC106308490 LOC106308494 LOC106308498 LOC106308501 LOC106308504 LOC106308509 LOC106308513 LOC106308519 LOC106308525
LOC106308526 LOC106308533 LOC106308538 LOC106308542 LOC106308548 LOC106308563 LOC106308565 LOC106308566 LOC106308567 LOC106308577 LOC106308591 LOC106308596 LOC106308598 LOC106308600 LOC106308604 LOC106308605 LOC106308609 LOC106308610 LOC106308614 LOC106308629 LOC106308632 LOC106308640 LOC106308647 LOC106308670 LOC106308677
LOC106308691 LOC106308698 LOC106308700 LOC106308701 LOC106308715 LOC106308719 LOC106308724 LOC106308725 LOC106308737 LOC106308742 LOC106308743 LOC106308752 LOC106308757 LOC106308761 LOC106308762 LOC106308767 LOC106308776 LOC106308778 LOC106308786 LOC106308788 LOC106308790 LOC106308792 LOC106308794 LOC106308800 LOC106308802
LOC106308808 LOC106308812 LOC106308821 LOC106308829 LOC106308834 LOC106308835 LOC106308839 LOC106308846 LOC106308856 LOC106308862 LOC106308880 LOC106308889 LOC106308895 LOC106308898 LOC106308906 LOC106308909 LOC106308926 LOC106308928 LOC106308931 LOC106308935 LOC106308936 LOC106308941 LOC106308948 LOC106308952 LOC106308954
LOC106308957 LOC106308959 LOC106308960 LOC106308963 LOC106308964 LOC106308967 LOC106308984 LOC106308996 LOC106308999 LOC106309004 LOC106309009 LOC106309018 LOC106309023 LOC106309030 LOC106309031 LOC106309038 LOC106309040 LOC106309044 LOC106309045 LOC106309050 LOC106309052 LOC106309055 LOC106309058 LOC106309060 LOC106309062
LOC106309071 LOC106309082 LOC106309091 LOC106309095 LOC106309106 LOC106309109 LOC106309120 LOC106309132 LOC106309142 LOC106309150 LOC106309157 LOC106309175 LOC106309176 LOC106309179 LOC106309189 LOC106309191 LOC106309193 LOC106309194 LOC106309196 LOC106309200 LOC106309201 LOC106309217 LOC106309218 LOC106309225 LOC106309227
LOC106309231 LOC106309240 LOC106309247 LOC106309254 LOC106309255 LOC106309260 LOC106309262 LOC106309266 LOC106309270 LOC106309272 LOC106309278 LOC106309281 LOC106309282 LOC106309287 LOC106309289 LOC106309297 LOC106309302 LOC106309310 LOC106309320 LOC106309323 LOC106309332 LOC106309337 LOC106309344 LOC106309355 LOC106309368
LOC106309371 LOC106309373 LOC106309374 LOC106309390 LOC106309402 LOC106309405 LOC106309408 LOC106309409 LOC106309412 LOC106309416 LOC106309423 LOC106309425 LOC106309434 LOC106309438 LOC106309440 LOC106309446 LOC106309449 LOC106309450 LOC106309458 LOC106309473 LOC106309477 LOC106309480 LOC106309483 LOC106309484 LOC106309486
LOC106309490 LOC106309491 LOC106309492 LOC106309496 LOC106309497 LOC106309498 LOC106309505 LOC106309507 LOC106309508 LOC106309511 LOC106309512 LOC106309524 LOC106309528 LOC106309530 LOC106309534 LOC106309537 LOC106309538 LOC106309539 LOC106309540 LOC106309542 LOC106309544 LOC106309548 LOC106309551 LOC106309552 LOC106309557
